Nitrate reduction (assimilation) in Nocardia tenerifensis

Class: Nitrogen metabolism. Proteins placed by automatic annotation (unreviewed entries).

Member: assimilatory sulfite reductase (ferredoxin) (EC 1.8.7.1). Genes: DFR70_102724 (A0A318K6S4)
  hydrogen sulfide + 6 oxidized [2Fe-2S]-[ferredoxin] + 3 H2O = sulfite + 6 reduced [2Fe-2S]-[ferredoxin] + 7 H(+) [RHEA:23132]
